A KEGG organism pathway
Organism: Salinisphaera sp. LB1 (Prokaryotes > Bacteria > other Gammaproteobacteria > Salinisphaera)
The steps and any description are KEGG's general ones. This genome's genes are matched to them by orthology.

Reaction sequence 1:
1. Pyruvate => (S)-2-Acetolactate. (S)-2-Acetolactate + CO2 <=> 2 Pyruvate (R00226, EC 2.2.1.6). Catalysed by acetolactate synthase I/II/III large subunit: SALB1_2045, SALB1_2671; acetolactate synthase I/III small subunit: SALB1_2673; acetolactate synthase II small subunit: SALB1_2046.
2. (S)-2-Acetolactate <=> 3-Hydroxy-3-methyl-2-oxobutanoic acid (R05071, EC 1.1.1.86). Catalysed by ketol-acid reductoisomerase: SALB1_2674.
3. 3-Hydroxy-3-methyl-2-oxobutanoic acid <=> (R)-2,3-Dihydroxy-3-methylbutanoate. (R)-2,3-Dihydroxy-3-methylbutanoate + NADP+ <=> 3-Hydroxy-3-methyl-2-oxobutanoic acid + NADPH + H+ (R04440, EC 1.1.1.86). Catalysed by ketol-acid reductoisomerase: SALB1_2674.
- Alternative to steps 2-3: (S)-2-Acetolactate => (R)-2,3-Dihydroxy-3-methylbutanoate. (R)-2,3-Dihydroxy-3-methylbutanoate + NADP+ <=> (S)-2-Acetolactate + NADPH + H+ (R04439, EC 1.1.1.86). Catalysed by ketol-acid reductoisomerase: SALB1_2674.
4. (R)-2,3-Dihydroxy-3-methylbutanoate => 3-Methyl-2-oxobutanoic acid. (R)-2,3-Dihydroxy-3-methylbutanoate <=> 3-Methyl-2-oxobutanoic acid + H2O (R04441, EC 4.2.1.9). Catalysed by dihydroxy-acid dehydratase: SALB1_3012, SALB1_0146.
5. 3-Methyl-2-oxobutanoic acid => L-Valine. L-Valine + 2-Oxoglutarate <=> 3-Methyl-2-oxobutanoic acid + L-Glutamate (R01214, EC 2.6.1.42). Catalysed by branched-chain amino acid aminotransferase: SALB1_2992.
6. New starting compound: 2-Oxobutanoate => (S)-2-Aceto-2-hydroxybutanoate. Pyruvate + 2-Oxobutanoate <=> (S)-2-Aceto-2-hydroxybutanoate + CO2 (R08648, EC 2.2.1.6). Catalysed by acetolactate synthase I/II/III large subunit: SALB1_2045, SALB1_2671; acetolactate synthase I/III small subunit: SALB1_2673; acetolactate synthase II small subunit: SALB1_2046.
7. (S)-2-Aceto-2-hydroxybutanoate <=> (R)-3-Hydroxy-3-methyl-2-oxopentanoate (R05069, EC 1.1.1.86). Catalysed by ketol-acid reductoisomerase: SALB1_2674.
8. (R)-3-Hydroxy-3-methyl-2-oxopentanoate <=> (R)-2,3-Dihydroxy-3-methylpentanoate. (R)-2,3-Dihydroxy-3-methylpentanoate + NADP+ <=> (R)-3-Hydroxy-3-methyl-2-oxopentanoate + NADPH + H+ (R05068, EC 1.1.1.86). Catalysed by ketol-acid reductoisomerase: SALB1_2674.
9. (R)-2,3-Dihydroxy-3-methylpentanoate => (S)-3-Methyl-2-oxopentanoic acid. (R)-2,3-Dihydroxy-3-methylpentanoate <=> (S)-3-Methyl-2-oxopentanoic acid + H2O (R05070, EC 4.2.1.9). Catalysed by dihydroxy-acid dehydratase: SALB1_3012, SALB1_0146.
10. (S)-3-Methyl-2-oxopentanoic acid => L-Isoleucine. L-Isoleucine + 2-Oxoglutarate <=> (S)-3-Methyl-2-oxopentanoic acid + L-Glutamate (R02199, EC 2.6.1.42). Catalysed by branched-chain amino acid aminotransferase: SALB1_2992.

Reaction sequence 2:
1. 3-Methyl-2-oxobutanoic acid + Acetyl-CoA => alpha-Isopropylmalate. alpha-Isopropylmalate + CoA <=> Acetyl-CoA + 3-Methyl-2-oxobutanoic acid + H2O (R01213, EC 2.3.3.13). Catalysed by 2-isopropylmalate synthase: SALB1_1138.
2. alpha-Isopropylmalate <=> (2R,3S)-3-Isopropylmalate. alpha-Isopropylmalate <=> 2-Isopropylmaleate + H2O (R03968, EC 4.2.1.33). Catalysed by 3-isopropylmalate/(R)-2-methylmalate dehydratase large subunit: SALB1_3262; 3-isopropylmalate/(R)-2-methylmalate dehydratase small subunit: SALB1_3260. Then: (2R,3S)-3-Isopropylmalate <=> 2-Isopropylmaleate + H2O (R04001, EC 4.2.1.33). Catalysed by 3-isopropylmalate/(R)-2-methylmalate dehydratase large subunit: SALB1_3262; 3-isopropylmalate/(R)-2-methylmalate dehydratase small subunit: SALB1_3260.
3. (2R,3S)-3-Isopropylmalate => 4-Methyl-2-oxopentanoate. (2R,3S)-3-Isopropylmalate + NAD+ <=> (2S)-2-Isopropyl-3-oxosuccinate + NADH + H+ (R04426, EC 1.1.1.85). Catalysed by 3-isopropylmalate dehydrogenase: SALB1_3259. Then: 4-Methyl-2-oxopentanoate + CO2 <=> (2S)-2-Isopropyl-3-oxosuccinate (R01652). Non-enzymatic.

Reaction sequence 3 (genes listed for only part of it):
1. Pyruvate => (R)-2-Methylmalate. Reaction R07399. No gene is listed for this step.
2. (R)-2-Methylmalate => 2-Methylmaleate. (R)-2-Methylmalate <=> 2-Methylmaleate + H2O (R03896, EC 4.2.1.35). Catalysed by 3-isopropylmalate/(R)-2-methylmalate dehydratase large subunit: SALB1_3262; 3-isopropylmalate/(R)-2-methylmalate dehydratase small subunit: SALB1_3260.
3. 2-Methylmaleate => D-erythro-3-Methylmalate. 2-Methylmaleate + H2O <=> D-erythro-3-Methylmalate (R03898, EC 4.2.1.35). Catalysed by 3-isopropylmalate/(R)-2-methylmalate dehydratase large subunit: SALB1_3262; 3-isopropylmalate/(R)-2-methylmalate dehydratase small subunit: SALB1_3260.
4. D-erythro-3-Methylmalate => 2-Oxobutanoate. 2-Oxobutanoate + CO2 + NADH + H+ <=> D-erythro-3-Methylmalate + NAD+ (R00994, EC 1.1.1.85). Catalysed by 3-isopropylmalate dehydrogenase: SALB1_3259.

Further reactions:
- L-Threonine => 2-Oxobutanoate. L-Threonine <=> 2-Oxobutanoate + Ammonia (R00996, EC 4.3.1.19). Catalysed by threonine dehydratase: SALB1_2548, SALB1_0132.
- L-Leucine <=> 4-Methyl-2-oxopentanoate. L-Leucine + 2-Oxoglutarate <=> 4-Methyl-2-oxopentanoate + L-Glutamate (R01090, EC 2.6.1.42). Catalysed by branched-chain amino acid aminotransferase: SALB1_2992.

Compounds on the reference map, across all species:
Pyruvate; Acetyl-CoA; 2-Oxobutanoate; L-Leucine; 3-Methyl-2-oxobutanoic acid; L-Valine; L-Threonine; 4-Methyl-2-oxopentanoate; L-Isoleucine; (S)-3-Methyl-2-oxopentanoic acid; 2-Methylmaleate; alpha-Isopropylmalate; (R)-2-Methylmalate; 2-Isopropylmaleate; 3-Hydroxy-3-methyl-2-oxobutanoic acid; (2S)-2-Isopropyl-3-oxosuccinate; (R)-2,3-Dihydroxy-3-methylbutanoate; (2R,3S)-3-Isopropylmalate; (S)-2-Aceto-2-hydroxybutanoate; (R)-2,3-Dihydroxy-3-methylpentanoate; (S)-2-Acetolactate; D-erythro-3-Methylmalate; (R)-3-Hydroxy-3-methyl-2-oxopentanoate

Name of this pathway: Valine, leucine and isoleucine biosynthesis - Salinisphaera sp. LB1
KEGG pathway saln00290
Class: Metabolism > Amino acid metabolism

Modules complete in this genome:
- Valine/isoleucine biosynthesis, pyruvate => valine / 2-oxobutanoate => isoleucine (M00019)
- Isoleucine biosynthesis, threonine => 2-oxobutanoate => isoleucine (M00570)
- Leucine biosynthesis, 2-oxoisovalerate => 2-oxoisocaproate (M00432)

Related pathways:
- Glycine, serine and threonine metabolism; Valine, leucine and isoleucine degradation; Pyruvate metabolism
